UDP-N-acetyl-alpha-D-glucosamine biosynthesis in Psychrobacillus insolitus

Class: Nucleotide-sugar biosynthesis. Proteins placed by automatic annotation (unreviewed entries).

Sub-pathway: UDP-N-acetyl-alpha-D-glucosamine from N-acetyl-alpha-D-glucosamine 1-phosphate
Step 1 of 1: UDP-N-acetylglucosamine diphosphorylase (EC 2.7.7.23); glucosamine-1-phosphate N-acetyltransferase (EC 2.3.1.157). Genes: glmU (C7437_11036, A0A2W7MBI6)
  N-acetyl-alpha-D-glucosamine 1-phosphate + UTP + H(+) = UDP-N-acetyl-alpha-D-glucosamine + diphosphate [RHEA:13509]
  alpha-D-glucosamine 1-phosphate + acetyl-CoA = N-acetyl-alpha-D-glucosamine 1-phosphate + CoA + H(+) [RHEA:13725]
